violdelphin biosynthesis

Organism: Rosa multiflora
Source: RmultifloraCyc enzyme list, placed on PMN pathways by enzyme name (computationally predicted pathway/genome database)

Steps:
1. UDP-β-L-rhamnose + delphinidin-3-O-β-D-glucoside => delphinidin 3-rutinoside + UDP + H+ (EC 2.4.1.-; RXN-15350)
   no enzyme is linked to this step in the database
2. delphinidin 3-rutinoside + 1-O-4-hydroxybenzoyl-β-D-glucose => delphinidin 3-O-rutinoside-7-O-glucoside + 4-hydroxybenzoate (EC 2.4.1.-; RXN-15351)
   no enzyme is linked to this step in the database
3. delphinidin 3-O-rutinoside-7-O-glucoside + 1-O-4-hydroxybenzoyl-β-D-glucose => delphinidin 3-O-rutinoside-7-O-(6-O-(p-hydroxybenzoyl)-glucoside) + D-glucopyranose (EC 2.3.1.-; RXN-15352)
   enzyme: delphinidin3-rutinoside 7-glucoside acyltransferase, encoded by RMU_CO8479945.1_G000001, RMU_SC0000290.1_G000001, RMU_SC0000290.1_G000008, RMU_SC0019596.1_G000001, RMU_SC0006782.1_G000011, RMU_SC0006782.1_G000015, RMU_SC0026593.1_G000002, RMU_SC0028609.1_G000001, RMU_SC0002016.1_G000013, RMU_SC0002016.1_G000016, RMU_SC0002657.1_G000001, RMU_SC0003692.1_G000012, RMU_SC0003692.1_G000024, RMU_SC0003692.1_G000025, RMU_SC0003692.1_G000026, RMU_SC0003692.1_G000031, RMU_SC0003780.1_G000008, RMU_SC0004094.1_G000009, RMU_SC0004094.1_G000014, RMU_CO8316227.1_G000001, RMU_SC0004644.1_G000018, RMU_SSC0000007.1_G000002, RMU_SC0004835.1_G000029, RMU_SC0004835.1_G000032, RMU_SC0013620.1_G000003
4. delphinidin 3-O-rutinoside-7-O-(6-O-(p-hydroxybenzoyl)-glucoside) + 1-O-4-hydroxybenzoyl-β-D-glucose => delphinidin 3-O-rutinoside-7-O-(6-O-(4-O-(glucosyl)-oxybenzoyl)-glucoside) + 4-hydroxybenzoate + H+ (EC 2.4.1.-; RXN-15353)
   no enzyme is linked to this step in the database
5. delphinidin 3-O-rutinoside-7-O-(6-O-(4-O-(glucosyl)-oxybenzoyl)-glucoside) + 1-O-4-hydroxybenzoyl-β-D-glucose => violdelphin + D-glucopyranose (EC 2.3.1.-; RXN-15354)
   enzyme: delphinidin 3-O-rutinoside-7-O-(6-O-(4-O-(glucosyl)-oxybenzoyl)-glucoside acyltransferase, encoded by RMU_CO8479945.1_G000001, RMU_SC0000290.1_G000001, RMU_SC0000290.1_G000008, RMU_SC0019596.1_G000001, RMU_SC0006782.1_G000011, RMU_SC0006782.1_G000015, RMU_SC0026593.1_G000002, RMU_SC0028609.1_G000001, RMU_SC0002016.1_G000013, RMU_SC0002016.1_G000016, RMU_SC0002657.1_G000001, RMU_SC0003692.1_G000012, RMU_SC0003692.1_G000024, RMU_SC0003692.1_G000025, RMU_SC0003692.1_G000026, RMU_SC0003692.1_G000031, RMU_SC0003780.1_G000008, RMU_SC0004094.1_G000009, RMU_SC0004094.1_G000014, RMU_CO8316227.1_G000001, RMU_SC0004644.1_G000018, RMU_SSC0000007.1_G000002, RMU_SC0004835.1_G000029, RMU_SC0004835.1_G000032, RMU_SC0013620.1_G000003

Genes (25): RMU_CO8479945.1_G000001, RMU_SC0000290.1_G000001, RMU_SC0000290.1_G000008, RMU_SC0019596.1_G000001, RMU_SC0006782.1_G000011, RMU_SC0006782.1_G000015, RMU_SC0026593.1_G000002, RMU_SC0028609.1_G000001, RMU_SC0002016.1_G000013, RMU_SC0002016.1_G000016, RMU_SC0002657.1_G000001, RMU_SC0003692.1_G000012, RMU_SC0003692.1_G000024, RMU_SC0003692.1_G000025, RMU_SC0003692.1_G000026, RMU_SC0003692.1_G000031, RMU_SC0003780.1_G000008, RMU_SC0004094.1_G000009, RMU_SC0004094.1_G000014, RMU_CO8316227.1_G000001, RMU_SC0004644.1_G000018, RMU_SSC0000007.1_G000002, RMU_SC0004835.1_G000029, RMU_SC0004835.1_G000032, RMU_SC0013620.1_G000003

Identifier: PWY-7458
Pathway class: Anthocyanin Biosynthesis
Linked pathways: delphinidin-3-O-β-D-glucoside -> anthocyanin biosynthesis (delphinidin 3-O-glucoside)
Expected taxonomic range: Magnoliopsida
Expected taxonomic range: Magnoliopsida
References: PMID 19554240, 7763601, 17174991, 12353624, 20971893, 22673029, 24179131

Summary (from the reference record of this pathway):
The occurrence of 7-polyacylated anthocyanins as the main pigments inducing blue color(s) in flowers has been reported from various plant families [PMID 19554240]. Many of them are delphinidin derivatives which have been found in the Campanulaceae family, for instance violdelphin (this pathway) [PMID 7763601], campanin [PMID 7763601] and platyconin but also in the Asteracea family where cinerarin dominates and the Goodeniaceae family with Leschenaultia blue anthocyanin 1 as the principal blue flower pigment [PMID 17174991]. The formation and color depth of the blue hues depend on the developmental stage of the sepals during anthesis [PMID 12353624] or the genetic constitution of the plants which in turn reflects the activation and specificities of the involved enzymes. The formation of delphinidin 3-O-rutinoside from delphinidin-3-O-β-D-glucoside is considered the first committed step in the violdelphin biosynthesis followed by the crucial step of the 7-O-glucosylation of the delphinidin 3-rutinoside to yield delphinidin 3-O-rutinoside-7-O-glucoside [PMID 20971893, 22673029]. The anthocyanin 3,7-diglucosides are also the initial point for the biosynthesis of pigments other than delphinidin derivatives (see cyanidin 3,7-diglucoside polyacylation biosynthesis). The noteworthiness of this pathway is the utilization of one acyl-glucose donor, i.e. 1-O-4-hydroxybenzoyl-β-D-glucose by both glucosyltransferases and acetyltransferases which further furnish the delphinidin 7-O-side chain. The donor provides both glucosyl- and p-hydroxybenzoyl groups and in doing so serves as a zwitter donor in the violdelphin biosynthesis [PMID 24179131]. The two acylation steps in the pathway, i.e. the conversion of delphinidin 3-O-rutinoside-7-O-glucoside to delphinidin 3-O-rutinoside-7-O-(6-O-(p-hydroxybenzoyl)-glucoside) and delphinidin 3-O-rutinoside-7-O-(6-O-(4-O-(glucosyl)-oxybenzoyl)-glucoside) to violdelphin have been demonstrated in crude extracts from sepals of Delphinium grandiflorum. Although the cDNA (SCPL2) for the acyl-glucose dependent anthocyanin glucoside(s) acyltransferase was obtained the expression in an recombinant organism failed but its molecular function could be confirmed in vivo in white Delphinium varieties where the gene was absent [PMID 24179131]. Two cDNA's encoding for the acyl-glucose dependent anthocyanin 7-O-(6-O-(p-hydroxybenzoyl)-glucoside) glucosyltransferase catalyzing the conversion of delphinidin 3-O-rutinoside-7-O-(6-O-(p-hydroxybenzoyl)-glucoside) to delphinidin 3-O-rutinoside-7-O-(6-O-(4-O-(glucosyl)-oxybenzoyl)-glucoside) were also isolated, expressed in E. coli and biochemically identified. Both, glucosyltransferase and acyltransferase were localized to the vacuole which coincides with the localization of violdelphin [PMID 24179131] and the occurrence of other enzymes of the pathway [PMID 20971893, 22673029].
